Hypoxylon sp. FL1150 v1.0 (HyFL1150_1)
======================================

Carbohydrate-active enzymes of this genome, by CAZy family (JGI protein ids).
Taxonomy ID: 1896109
Lineage: cellular organisms; Eukaryota; Opisthokonta; Fungi; Dikarya; Ascomycota; saccharomyceta; Pezizomycotina; leotiomyceta; sordariomyceta; Sordariomycetes; Xylariomycetidae; Xylariales; Hypoxylaceae; Hypoxylon; unclassified Hypoxylon
PMID: 34797921
Glycoside Hydrolases (GH) in 249 proteins; GlycosylTransferases (GT) in 94 proteins; Polysaccharide Lyases (PL) in 10 proteins; Carbohydrate Esterases (CE) in 26 proteins; Auxiliary Activitys (AA) in 87 proteins; Carbohydrate-Binding Modules (CBM) in 38 proteins

GH1 (1): 524741
GH2 (9): 452858; 266851; 483775; 521200; 530985; 45118; 448046; 522123; 506918
GH3 (20): 166019; 465176; 522445; 522103; 463775; 186541; 529906; 524056; 522114; 520734; 142050; 426529; 465638; 530702; 343246; 484257; 469706; 521992; 119922; 173106
GH5 (18): 508937; 502052; 483311; 462514; 463419; 193493; 409989; 170955; 73308; 385988; 215261; 467548; 176137; 88377; 321219; 26886; 524442; 247647
GH6 (1): 398636
GH7 (4): 89992; 521037; 81812; 33594
GH10 (3): 519704; 462030; 191952
GH11 (3): 331170; 519999; 468487
GH12 (1): 519099
GH13 (4): 498806; 506468; 407417; 490956
GH13+GH133 (1): 523186
GH15 (1): 87859
GH15+CBM20 (1): 245092
GH16 (15): 508284; 186816; 158852; 272010; 211885; 370734; 44666; 488097; 341792; 79800; 230035; 484832; 356002; 461597; 490749
GH16+CBM1 (1): 526800
GH17 (7): 472653; 253983; 57505; 506362; 300897; 531067; 218459
GH18 (12): 401788; 521870; 185123; 472164; 359042; 37862; 487975; 492702; 517912; 491431; 34734; 351778
GH18+CBM1 (1): 36873
GH18+CBM18+GH18 (1): 27085
GH20 (2): 465524; 528198
GH25 (1): 523435
GH26 (1): 524362
GH27 (2): 521808; 524298
GH27+CBMnc (1): 524093
GH28 (4): 494151; 527849; 475201; 463180
GH29 (1): 531295
GH29+CBM32 (1): 17050
GH30 (2): 487863; 469047
GH31 (6): 481331; 528250; 484252; 491415; 197328; 397821
GH32 (1): 502377
GH35 (4): 497222; 510030; 520233; 249629
GH36 (2): 480254; 523007
GH37 (2): 516663; 481003
GH38 (1): 512650
GH43 (9): 526359; 479182; 374703; 195132; 519942; 255777; 520698; 524091; 148686
GH43+CBM35 (3): 364947; 293416; 176705
GH43+CBM66 (1): 493229
GH43+CBM91 (1): 484497
GH43+CBMnc (2): 370773; 412590
GH45 (1): 471311
GH47 (10): 166549; 517376; 80696; 94143; 489815; 504870; 515533; 485606; 481441; 511844
GH51 (1): 517194
GH53 (1): 39208
GH54+CBM42 (1): 317276
GH55 (4): 527602; 523954; 523302; 471752
GH62 (1): 461543
GH63 (1): 488178
GH64 (3): 477991; 230039; 477777
GH67 (1): 478131
GH71 (2): 528359; 37446
GH72 (4): 473561; 279202; 421284; 527736
GH72+CBM43 (2): 497851; 53223
GH75 (1): 461495
GH76 (10): 464501; 225404; 241357; 327253; 344410; 524197; 23817; 507164; 487541; 521356
GH78 (3): 304600; 491631; 46693
GH79 (5): 464179; 163444; 477359; 525543; 516301
GH81 (1): 517753
GH88 (1): 468524
GH92 (7): 527604; 372620; 532674; 494991; 529409; 385493; 152775
GH93 (4): 466196; 234669; 528073; 478108
GH94 (1): 370340
GH95 (1): 365850
GH105 (3): 187055; 487460; 514041
GH115 (1): 487576
GH125 (3): 154880; 498648; 490176
GH127 (1): 428174
GH128 (3): 485923; 513125; 119978
GH131 (1): 461854
GH132 (2): 152856; 522714
GH135 (1): 468315
GH142 (1): 265681
GH146 (1): 61716
GH152 (1): 293991
GH154 (1): 242418
GHnc (8): 38340; 473847; 340338; 180081; 377094; 104177; 393703; 517157
GT1 (9): 463715; 518559; 143379; 508893; 480177; 506236; 524547; 206308; 495584
GT2 (12): 509694; 362809; 299211; 262318; 262287; 520740; 524173; 518490; 531710; 233762; 487173; 466498
GT3 (1): 505971
GT4 (5): 486032; 520016; 405978; 508979; 401052
GT8 (4): 505865; 509836; 115050; 206937
GT15 (6): 29383; 306033; 517782; 167838; 489737; 513838
GT17 (1): 82446
GT20 (3): 520250; 199081; 516688
GT21 (1): 492983
GT22 (4): 523865; 487895; 490640; 275556
GT24 (1): 204316
GT31 (3): 450853; 497645; 208164
GT32 (3): 493951; 480381; 248706
GT33 (1): 523596
GT34 (2): 9360; 509559
GT35 (1): 522607
GT39 (3): 507856; 478446; 487420
GT41 (1): 526957
GT48 (1): 57568
GT50 (1): 515495
GT57 (2): 474800; 504048
GT58 (1): 441323
GT59 (1): 498067
GT62 (4): 498405; 492557; 479311; 340221
GT66 (1): 481018
GT69 (2): 451273; 470503
GT76 (1): 495869
GT90 (5): 486388; 467527; 515436; 493830; 195711
GT139 (1): 493119
GTnc (13): 530810; 427249; 518818; 518241; 483774; 56840; 524145; 463604; 495211; 519401; 501459; 519463; 353779
PL1 (1): 327674
PL3 (1): 470885
PL4 (5): 199360; 532091; 466327; 519106; 491647
PL20 (2): 461291; 523151
PL42 (1): 14334
CE1 (4): 506931; 509418; 530848; 463976
CE3 (2): 180077; 519138
CE4 (3): 479036; 461512; 424656
CE5 (4): 464428; 33068; 483428; 489324
CE8 (1): 465790
CE8+CE8+CE8+CE8+CE8 (1): 522518
CE9 (1): 518747
CE12 (2): 145901; 264806
CE15 (3): 523965; 468556; 520110
CE16 (2): 78919; 255021
CEnc (1): 42616
AA1 (10): 369067; 509862; 12655; 408029; 531439; 518245; 518690; 92495; 502085; 523801
AA2 (3): 152931; 137742; 297627
AA3 (25): 523373; 483504; 523756; 279747; 529530; 305896; 491700; 442799; 530576; 522469; 484804; 521074; 522677; 45839; 520183; 140564; 490912; 351205; 462011; 529935; 513329; 517583; 115533; 533071; 522821
AA4 (3): 407863; 76301; 479137
AA5 (1): 464578
AA6 (1): 304333
AA7 (1): 49405
AA8 (3): 470947; 467080; 397695
AA8+AA3 (1): 530946
AA8+AA3+CBM1 (1): 467492
AA9 (23): 464349; 482863; 61811; 505218; 94778; 513090; 494733; 147197; 531859; 74385; 523611; 450720; 496452; 489064; 152453; 523963; 496820; 301650; 530094; 280689; 466992; 517132; 495674
AA9+CBM1 (4): 365914; 419780; 528006; 492958
AA11 (4): 531568; 486318; 524226; 259400
AA12 (2): 526824; 167950
AA13+CBM20 (1): 465896
AA14 (1): 284247
AA16 (1): 351535
CBM1+GH6 (1): 50220
CBM18+CBM18+CE4 (1): 463162
CBM18+CBM18+GH18 (1): 520437
CBM18+CE4+CBM18+CBM18 (1): 5750
CBM18+GH16 (1): 521227
CBM21 (1): 517580
CBM48 (2): 468653; 489685
CBM48+GH13 (1): 528089
CBM50 (3): 515253; 520774; 426387
CBM50+CBM50 (1): 463002
CBM50+CBM50+CBM50+CBM50 (1): 466504
CBM52 (1): 168869
CBMnc (1): 466724